# Crk
Organism: Mus musculus (translated from human by orthology)
Identifier: Q5ND50

Regulation collected from pathway and interaction resources:
Abl1 (Tyrosine-protein kinase ABL1) inhibits (majority of sources) or activates Crk [Adhesome, BioGRID, Cui2007, DOMINO, HINT, HPRD, HPRD-phos, IntAct, Li2012, Lit-BM-17, NetworKIN, PhosphoPoint, PhosphoSite, REACH, RLIMS-P, SIGNOR, SPIKE, Sparser, Wang, dbPTM, iPTMnet, phosphoELM; PMID 10592173, 11080615, 12384576, 17474147, 17515907, 18768933, 18835194, 19380743, 20697350, 24412932, 7926767, 9747873, 11380621, 11956190, 12097319, 12198159, 15696159, 18619508, 33961781, 8194526, 8875975, 8978305, 9480911, 9642287, 17016520, 20068231, 17570479, 9480991, 11314030, 12799422, 12955086, 16187300, 16522685, 21602891, 25381819, 16267043, 16919435, 19001122, 19426560, 21779437, 22848689, 23124138, 25860930, 31848320, 33801580, 7542925, 16713569, 20841568, 17081983, 19534553]
Cbl (E3 ubiquitin-protein ligase CBL) acts on Crk [Adhesome, BioGRID, DIP, ELM, HINT, HPRD, IntAct, Li2012, Lit-BM-17, NetPath, SPIKE, Wang; PMID 10962563, 12393469, 15581361, 15581362, 18835194, 19380743, 20697350, 8524328, 8621483, 8626543, 8943292, 9013636, 9129019, 9178909, 9367879, 9461587, 9617486, 11792427, 33961781, 36720192, 8626404, 8683103, 8710377, 8662998, 25814554, 16289966, 9416834, 9988765, 16713569]
Bcar1 (Breast cancer anti-estrogen resistance protein 1) activates Crk [Adhesome, BioGRID, CA1, Cui2007, ELM, HINT, HPRD, InnateDB, IntAct, KEGG, Li2012, NetPath, SPIKE, Wang; PMID 10085298, 10329689, 10592173, 10747099, 10753828, 11278916, 11369773, 11839772, 12615911, 12799422, 14657239, 15492270, 15673687, 16267043, 17038317, 18835194, 19380743, 8070403, 8662907, 9581808, 9860979, 9920935, 8631823, 20627867, 10208419, 16413489, 12065577, 8943292]
Egfr (Epidermal growth factor receptor) inhibits (majority of sources) or activates Crk [BEL-Large-Corpus, CA1, Cui2007, DOMINO, HINT, HPRD, HPRD-phos, IntAct, KEGG, Li2012, Lit-BM-17, NetPath, PhosphoPoint, PhosphoSite, REACH, SIGNOR, SPIKE, Sparser, Wang, iPTMnet, phosphoELM; PMID 8662907, 16273093, 16729043, 22973453, 24658140, 25402006, 9642287, 11956190, 12198159, 17016520, 20068231, 8875975, 9480911, 31980649, 8194526, 9480991, 10595738, 9617486, 15212693, 17399949, 21602891, 26473374, 26656091]
Rapgef1 activates Crk [Adhesome, DOMINO, HINT, HPRD, IntAct, KEGG, Lit-BM-17, NetPath, SPIKE, Wang; PMID 10592173, 17474147, 17515907, 18835194, 19380743, 20697350, 7512734, 8621483, 8943292, 9122199, 9560161, 9591773, 33961781, 36720192, 7531694, 9564038, 11870224, 12054111, 19001122]
Abl2 inhibits (majority of sources) or activates Crk [DOMINO, HINT, HPRD, HPRD-phos, IntAct, Lit-BM-17, PhosphoPoint, PhosphoSite, SIGNOR, SPIKE, Wang, iPTMnet, phosphoELM; PMID 17474147, 15886098, 33961781, 8194526, 11956190, 12198159, 17016520, 20068231, 8875975, 9480911, 9642287, 19380743, 25814554, 16713569]
Igf1r inhibits Crk [HINT, HPRD, HPRD-phos, PhosphoPoint, PhosphoSite, SIGNOR, SPIKE, Sparser, Wang, iPTMnet, phosphoELM; PMID 11956190, 12198159, 15522217, 8875975, 9480911, 9642287, 17016520, 20068231, 8194526, 9480991, 17145710]
Ptk2 (Focal adhesion kinase 1) activates Crk [Adhesome, HINT, HPRD, IntAct, KEGG, Lit-BM-17, PhosphoPoint, Wang; PMID 10085298, 12615911, 7561682, 11314030, 12370821, 7509446, 7529876, 25814554]
Gab1 activates Crk [Adhesome, Cui2007, HPRD, KEGG, Li2012, Lit-BM-17, SPIKE, Wang; PMID 10592173, 10618718, 11146548, 12138161, 19380743, 24728074, 16713569]
Nedd9 activates Crk [Adhesome, BioGRID, HPRD, NetPath, SPIKE, Wang; PMID 10592173, 20697350, 8879209, 9162067, 9295052, 9366405, 9497377]
Pdgfra (Platelet-derived growth factor receptor alpha) activates Crk [ELM, HINT, HPRD, IntAct, Lit-BM-17, PhosphoPoint, SIGNOR, SPIKE, SignaLink3, Wang; PMID 10733900, 27686861, 9546424, 25241761, 19426560, 16713569, 23331499]
Map4k1 (Mitogen-activated protein kinase kinase kinase kinase 1) acts on Crk [DOMINO, HINT, HPRD, Lit-BM-17, NetPath, PhosphoPoint, SPIKE, Wang; PMID 17474147, 9788432, 9891069, 11432831, 11279207, 16713569]
Pik3r1 (Phosphatidylinositol 3-kinase regulatory subunit alpha) activates Crk [CancerCellMap, HPRD, Lit-BM-17, NetPath, SPIKE, Wang; PMID 12878163, 10962563, 11418612, 19380743, 25241761, 25814554]
Arhgap32 (Rho GTPase-activating protein 32) activates Crk [Adhesome, HINT, SignaLink3, Wang; PMID 12454018, 12819203, 35044719, 12446789, 23331499]
Cblb (E3 ubiquitin-protein ligase CBL-B) inhibits Crk [CA1, Cui2007, HINT, IntAct, Lit-BM-17, Wang; PMID 12697763, 8626404, 33961781, 25814554, 19380743]
Epha3 activates Crk [HPRD, PhosphoPoint, SIGNOR, SPIKE, SignaLink3, Wang; PMID 11870224, 16713569, 18988627, 21071413, 23331499]
Kit (Mast/stem cell growth factor receptor Kit) acts on Crk [CancerCellMap, HINT, HPRD, InnateDB, Lit-BM-17, NetPath, PhosphoPoint, SPIKE, Wang; PMID 12878163, 9233773, 9092574, 24728074, 10477727]
Mapk8 acts on Crk [Adhesome, HINT, HPRD, KEGG, Lit-BM-17, NetPath, PhosphoPoint, SPIKE; PMID 10592173, 11432831, 16982329, 25241761, 16713569]
Pdgfrb (Platelet-derived growth factor receptor beta) activates Crk [ELM, HPRD, PhosphoPoint, SIGNOR, SPIKE, SignaLink3, Wang; PMID 10733900, 27686861, 19426560, 16713569, 23331499]
Ntrk1 (High affinity nerve growth factor receptor) activates Crk [CA1, Cui2007, HPRD, PhosphoPoint, Wang; PMID 12446789, 8552402, 7509449, 7657647]
Pak1 acts on Crk [PhosphoSite, RLIMS-P, Sparser, iPTMnet; PMID 22848689, 24529727, 25956913, 33801580]
Zap70 (Tyrosine-protein kinase ZAP-70) acts on Crk [HINT, HPRD, NetPath, PhosphoPoint, SPIKE, TCRcuration, Wang; PMID 10419455, 16339550, 16713569, 23109003]
Bub1 acts on Crk [HINT, HPRD, PhosphoPoint, SPIKE; PMID 35044719, 16189514, 16713569]
Irs1 activates Crk [Adhesome, HPRD, Wang; PMID 8621590, 8810325, 9837978]
Map4k5 (Mitogen-activated protein kinase kinase kinase kinase 5) acts on Crk [HPRD, IntAct, PhosphoPoint, SPIKE; PMID 10648385, 9788432, 16713569]
Ret (Proto-oncogene tyrosine-protein kinase receptor Ret) activates Crk [BioGRID, HPRD, Lit-BM-17, PhosphoPoint, Wang; PMID 9393871, 10208419, 25241761]
Src (Proto-oncogene tyrosine-protein kinase Src) activates Crk [Adhesome, Lit-BM-17, Wang; PMID 10962563, 12615911, 23397142]
Abi1 (Abl interactor 1) acts on Crk [Adhesome, REACH; PMID 20598684, 26473374]
Dok4 (Docking protein 4) activates Crk [HPRD, SIGNOR, SignaLink3; PMID 12730241, 23331499]
Ephb3 (Ephrin type-B receptor 3) activates Crk [HPRD, Li2012, PhosphoPoint, SPIKE, Wang; PMID 9674711, 16713569]
Erbb2 (Receptor tyrosine-protein kinase erbB-2) acts on Crk [DOMINO, HINT, PhosphoPoint, SPIKE; PMID 16273093, 22973453]
Erbb3 (Receptor tyrosine-protein kinase erbB-3) acts on Crk [DOMINO, HINT, PhosphoPoint, SPIKE; PMID 16273093, 22973453]
Fgfr1 (Fibroblast growth factor receptor 1) acts on Crk [HPRD, Lit-BM-17, PhosphoPoint; PMID 10464310, 25241761]
Insr (Insulin receptor) acts on Crk [Adhesome, HPRD, Li2012, PhosphoPoint, SPIKE; PMID 15522217, 17145710]
Plscr1 (Phospholipid scramblase 1) acts on Crk [HPRD, Li2012, SPIKE; PMID 16189514, 16713569]
Ppia (Peptidyl-prolyl cis-trans isomerase A) acts on Crk [DIP, HINT, IntAct, REACH, Sparser; PMID 26656091, 32321766]
Ptk2b (Protein-tyrosine kinase 2-beta) activates Crk [Adhesome, Cui2007, HPRD, KEGG, PhosphoPoint, SPIKE, Wang; PMID 10329689, 16713569]
Ptpn1 (Tyrosine-protein phosphatase non-receptor type 1) inhibits Crk [Adhesome, DEPOD, SPIKE, Wang; PMID 8940134, 12799422]
Wee1 (Wee1-like protein kinase) acts on Crk [HPRD, PhosphoPoint, SPIKE; PMID 11839808, 16713569]
A0A0R4J0A4 acts on Crk [HPRD, Li2012, PhosphoPoint, Wang; PMID 9722576]
Bcr (Breakpoint cluster region protein) activates Crk [HPRD, Wang; PMID 8978305]
Bmx (Cytoplasmic tyrosine-protein kinase BMX) activates Crk [DOMINO, SPIKE, Wang; PMID 17474147]
Fcgr2b activates Crk [DOMINO, KEGG-MEDICUS, SPIKE; PMID 17474147]
Fyn (Tyrosine-protein kinase Fyn) acts on Crk [Adhesome, HPRD, PhosphoPoint; PMID 9837978]
Kdr (Vascular endothelial growth factor receptor 2) acts on Crk [HPRD, PhosphoPoint; PMID 15051508]
Map2k6 (Dual specificity mitogen-activated protein kinase kinase 6) activates Crk [SIGNOR; PMID 8663074]
Pik3ca (Phosphatidylinositol 4,5-bisphosphate 3-kinase catalytic subunit alpha isoform) activates Crk [Adhesome, Wang; PMID 19380743]
Rac2 activates Crk [Adhesome, Wang; PMID 12874273]
Signalling regulators without a cited paper, each activates Crk: Angpt1, Bdnf, Fgr, Gdnf, Gfra1, Gm49368, Il2, Itga1, Itga10, Itga11, Itga2, Itga2b, Itga3, Itga4, Itga5, Itga6, Itga7, Itga8, Itga9, Itgad, Itgae, Itgal, Itgam, Itgav, Itgax, Itgb1, Itgb2, Itgb3, Itgb4, Itgb5, Itgb6, Itgb7, Itgb8, Mapk3, Nek2, Nek3, Ngf, Ntf3, Ntf4, Ntrk2, Ntrk3, Pdgfb, Prkca, Prkcb, Prkcd, Prkce, Prkcg, Prkch, Prkcq, Rap1b, Rps6kb1, Sik1, Tek [Wang]; Cdk16, Fgfr2, Limk2, Nim1k, Pim2, Ripk2, Rps6ka2, Stk33, Tgfbr2 [PhosphoNetworks, Wang]; Cse1l, Csf1r [KEGG]; Fcgr1, Fcgr4 [KEGG-MEDICUS]
Ar (Androgen receptor) regulates transcription of Crk [HTRIdb; PMID 20610535]
Binding partners, no direction known: Abat [DOMINO, SPIKE; PMID 17474147]; Aff2 [DOMINO, SPIKE; PMID 17474147]; Agpat4 [DOMINO, SPIKE; PMID 17474147]; Aire [DOMINO, SPIKE; PMID 17474147]; Akap6 [DOMINO, SPIKE; PMID 17474147]; Arhgef11 [DOMINO, SPIKE; PMID 17474147]; Asap1 [DOMINO, HINT, IntAct, Lit-BM-17, SPIKE; PMID 17474147, 15719014, 33961781, 9819391, 19380743]; Asap2 [Adhesome, DOMINO, SPIKE; PMID 17474147]; Asap3 [Adhesome, HINT, IntAct; PMID 19380743, 26871637, 33961781]; Atxn1 [HPRD, IntAct, Lit-BM-17, SPIKE; PMID 16713569, 23275563, 32814053]; Bicra [DOMINO, HINT, IntAct, SPIKE; PMID 17474147, 35044719]; Brd4 [DOMINO, SPIKE; PMID 17474147]; Cast [DOMINO, SPIKE; PMID 17474147]; Cblc [CancerCellMap, HINT, HPRD, Lit-BM-17, NetPath, SPIKE, Wang; PMID 10362357, 10571044, 25814554, 16713569]; Cd93 [DOMINO, SPIKE; PMID 17474147]; Cdh11 [DOMINO, SPIKE; PMID 17474147]; Celsr2 [DOMINO, SPIKE; PMID 17474147]; Cntfr [DOMINO, SPIKE; PMID 17474147]; Cntnap1 [DOMINO, SPIKE; PMID 17474147]; Crk [ELM, NetPath; PMID 27686861, 11097834, 12065577, 12878163, 8810325, 9642287]; Crkl [Adhesome, HPRD, SPIKE, Wang; PMID 9614078, 16713569]; Cttn [Adhesome, Wang; PMID 15263018]; Ddx41 [DOMINO, SPIKE; PMID 17474147]; Dkkl1 [DOMINO, SPIKE; PMID 17474147]; Dlgap1 [DOMINO, SPIKE; PMID 17474147]; Dlgap3 [DOMINO, SPIKE; PMID 17474147]; Dlgap4 [DOMINO, SPIKE; PMID 17474147]; Dlx4 [DOMINO, SPIKE; PMID 17474147]; Dnm2 [Adhesome, DOMINO, SPIKE; PMID 17474147]; Dock3 [DOMINO, HINT, HPRD, SPIKE; PMID 17474147, 10854253, 16713569]
Binding partners, no direction known: Dock5 [HINT, IntAct; PMID 33961781, 35044719]; Dok2 [Lit-BM-17, Wang; PMID 25814554]; Dppa4 [HINT, HPRD, IntAct, SPIKE; PMID 26871637, 16189514, 16713569]; Dtx1 [DOMINO, SPIKE; PMID 17474147]; Dusp15 [DOMINO, SPIKE; PMID 17474147]; Efs [DOMINO, HINT, Lit-BM-17, SPIKE; PMID 17474147, 8647432]; Elmo1 [Adhesome, Wang; PMID 0, 15700267]; Epb41l3 [DOMINO, SPIKE; PMID 17474147]; Eps15 [HINT, HPRD, Lit-BM-17, SPIKE; PMID 33961781, 7797522, 19380743, 16713569]; Extl3 [DOMINO, SPIKE; PMID 17474147]; F2rl2 [DOMINO, SPIKE; PMID 17474147]; Fanca [DOMINO, SPIKE; PMID 17474147]; Fastk [DOMINO, SPIKE; PMID 17474147]; Flna [Adhesome, DOMINO, Lit-BM-17, SPIKE; PMID 17474147, 25241761]; Flnb [DOMINO, SPIKE; PMID 17474147]; Flnc [DOMINO, SPIKE; PMID 17474147]; Frs2 [HPRD, KEGG, Wang; PMID 10092678, 12154000]; Gabbr1 [DOMINO, SPIKE; PMID 17474147]; Garem1 [HINT, IntAct, Lit-BM-17; PMID 35044719, 25814554]; Gcfc2 [DOMINO, SPIKE; PMID 17474147]; Ghr [DOMINO, SPIKE; PMID 17474147]; Gm49510 [HPRD, SPIKE; PMID 1379745, 16713569]; Gp9 [DOMINO, SPIKE; PMID 17474147]; Grb2 [Adhesome, BioGRID, HINT, HPRD, Lit-BM-17, NetPath, SPIKE, Wang; PMID 10962563, 10970810, 19380743, 7926767, 8662907, 8810325, 16713569]; Grin2d [DOMINO, SPIKE; PMID 17474147]; Grip2 [DOMINO, SPIKE; PMID 17474147]; Hexa [DOMINO, SPIKE; PMID 17474147]; Hnrnpr [DOMINO, SPIKE; PMID 17474147]; Id4 [DOMINO, SPIKE; PMID 17474147]; Irs4 [BioGRID, HINT, HPRD, SPIKE; PMID 11316748, 9614078, 16713569]
Binding partners, no direction known: Isg20l2 [DOMINO, SPIKE; PMID 17474147]; Khdrbs1 [HINT, SPIKE; PMID 11278465, 1545818, 7537265, 17145710]; Kif22 [DOMINO, SPIKE; PMID 17474147]; Kmt2b [DOMINO, SPIKE; PMID 17474147]; Lig3 [DOMINO, SPIKE; PMID 17474147]; Mepe [DOMINO, SPIKE; PMID 17474147]; Myo18b [DOMINO, SPIKE; PMID 17474147]; Nfasc [DOMINO, SPIKE; PMID 17474147]; Nkx2-1 [DOMINO, SPIKE; PMID 17474147]; Nr5a1 [DOMINO, SPIKE; PMID 17474147]; Nxph3 [DOMINO, SPIKE; PMID 17474147]; Ogn [DOMINO, SPIKE; PMID 17474147]; Optc [DOMINO, SPIKE; PMID 17474147]; Pax7 [DOMINO, SPIKE; PMID 17474147]; Pcdha1 [DOMINO, SPIKE; PMID 17474147]; Pcdha11 [DOMINO, SPIKE; PMID 17474147]; Pcdha2 [DOMINO, SPIKE; PMID 17474147]; Pcdha3 [DOMINO, SPIKE; PMID 17474147]; Pcdha5 [DOMINO, SPIKE; PMID 17474147]; Pcdha6 [DOMINO, SPIKE; PMID 17474147]; Pcdha7 [DOMINO, SPIKE; PMID 17474147]; Pcdha8 [DOMINO, SPIKE; PMID 17474147]; Pcdha9 [DOMINO, SPIKE; PMID 17474147]; Pdia2 [DOMINO, SPIKE; PMID 17474147]; Peak1 [Adhesome, HINT; PMID 19380743, 20534451, 33961781]; Phactr2 [DOMINO, SPIKE; PMID 17474147]; Pnma2 [DOMINO, SPIKE; PMID 17474147]; Ppfibp2 [HINT, IntAct; PMID 26871637, 33961781, 19447967]; Prickle3 [DOMINO, SPIKE; PMID 17474147]; Prx [DOMINO, SPIKE; PMID 17474147]
Binding partners, no direction known: Psmc6 [HINT, HPRD, HuRI, IntAct, SPIKE; PMID 26871637, 16189514, 32296183, 16713569]; Ptpn11 [Adhesome, Wang; PMID 19380743, 9344843]; Ptpn4 [HINT, InnateDB, Lit-BM-17; PMID 23666597, 21988832]; Q78ZM0 [DOMINO, SPIKE; PMID 17474147]; Rag1 [DOMINO, SPIKE; PMID 17474147]; Reps1 [CA1, Cui2007, HPRD, NetPath, Wang; PMID 9395447]; Rgs7 [DOMINO, SPIKE; PMID 17474147]; Rin3 [DOMINO, Lit-BM-17, SPIKE; PMID 17474147, 25814554]; Rpp38 [DOMINO, SPIKE; PMID 17474147]; Rras [DOMINO, SPIKE; PMID 17474147]; Sh3bp1 [HPRD, SPIKE; PMID 1379745, 16713569]; Shank2 [DOMINO, SPIKE; PMID 17474147]; Shb [HPRD, SPIKE; PMID 10964504, 16713569]; Shc1 [Adhesome, CA1, Cui2007, HPRD, Lit-BM-17, Wang; PMID 19380743, 8662907, 9344843, 9617486, 8035825, 9461587, 9837978, 23397142]; Snx17 [DOMINO, SPIKE; PMID 17474147]; Snx7 [DOMINO, SPIKE; PMID 17474147]; Socs1 [HINT, Lit-BM-17; PMID 10022833, 25814554]; Sos1 [Adhesome, CancerCellMap, DOMINO, HINT, HPRD, IntAct, Lit-BM-17, NetPath, SPIKE, Wang; PMID 17474147, 19380743, 8810325, 8943292, 9591773, 33961781, 25241761]; Sos2 [DOMINO, HINT, IntAct, Lit-BM-17, SPIKE; PMID 17474147, 33961781, 19380743]; Sp1 [DOMINO, SPIKE; PMID 17474147]; Spen [DOMINO, HINT, IntAct, SPIKE; PMID 17474147, 35044719]; Sprr2a1 [Lit-BM-17, SPIKE; PMID 18155796]; Sprr2b [Lit-BM-17, SPIKE; PMID 18155796]; Sprr2d [Lit-BM-17, SPIKE; PMID 18155796]; Sprr2e [Lit-BM-17, SPIKE; PMID 18155796]; Sprr2f [Lit-BM-17, SPIKE; PMID 18155796]; Sprr2g [Lit-BM-17, SPIKE; PMID 18155796]; Sprr2h [Lit-BM-17, SPIKE; PMID 18155796]; Sprr2i [Lit-BM-17, SPIKE; PMID 18155796]; Sprr2k [Lit-BM-17, SPIKE; PMID 18155796]
Binding partners, no direction known: Stat5a [HPRD, NetPath, SPIKE; PMID 11097834]; Stat5b [HPRD, NetPath; PMID 10720694, 11097834, 9845531]; Suv39h2 [DOMINO, SPIKE; PMID 17474147]; Syn1 [HPRD, SPIKE; PMID 10899172, 16713569]; Tal1 [DOMINO, SPIKE; PMID 17474147]; Tpx2 [DOMINO, SPIKE; PMID 17474147]; Trim39 [DOMINO, SPIKE; PMID 17474147]; Trp53bp2 [DOMINO, HINT, SPIKE; PMID 17474147, 26871637]; Usp53 [HINT, HuRI, IntAct; PMID 26871637, 27107012, 32296183]; Vav1 [Adhesome, HPRD, NetPath, SPIKE, Wang; PMID 8621483]; Xpo1 [HPRD, SPIKE; PMID 11839808, 16713569]